Taurine and hypotaurine metabolism - Clostridium ljungdahlii
KEGG pathway clj00430
Organism: Clostridium ljungdahlii (Prokaryotes > Bacteria > Clostridia > Clostridium)
Projected from a reference pathway through KEGG orthologs, so not all of it need apply to this organism.
Class: Metabolism > Metabolism of other amino acids

Phosphate acetyltransferase-acetate kinase pathway, acetyl-CoA => acetate (module M00579, complete in this genome):
1) Acetyl-CoA <=> Acetyl phosphate. Acetyl-CoA + Orthophosphate <=> CoA + Acetyl phosphate (R00230, EC 2.3.1.8). Catalysed by phosphate acetyltransferase: pta (CLJU_c12770).
2) Acetyl phosphate <=> Acetate. ATP + Acetate <=> ADP + Acetyl phosphate (R00315, EC 2.7.2.1). Catalysed by acetate kinase: ackA (CLJU_c12780).

Further reactions:
  Taurine => 5-L-Glutamyl-taurine. (5-L-Glutamyl)-peptide + Taurine <=> Peptide + 5-L-Glutamyl-taurine (R01687, EC 2.3.2.2). Catalysed by gamma-glutamyltranspeptidase / glutathione hydrolase: ggt (CLJU_c19030).

Modules complete in this genome:
  Phosphate acetyltransferase-acetate kinase pathway, acetyl-CoA => acetate (M00579)
